# Vitamin B6 metabolism - Dendronephthya gigantea (soft corals)
KEGG pathway dgt00750
Organism: Dendronephthya gigantea (soft corals) (Eukaryotes > Animals > other Eumetazoa > Cnidarians)
The steps and any description are KEGG's general ones. This genome's genes are matched to them by orthology.
Class: Metabolism > Metabolism of cofactors and vitamins

[Reactions]
- 2-Oxo-3-hydroxy-4-phosphobutanoate <=> O-Phospho-4-hydroxy-L-threonine. O-Phospho-4-hydroxy-L-threonine + 2-Oxoglutarate <=> 2-Oxo-3-hydroxy-4-phosphobutanoate + L-Glutamate (R05085, EC 2.6.1.52). Catalysed by phosphoserine aminotransferase: 114522875.
- Pyridoxine phosphate => Pyridoxal phosphate. Pyridoxine phosphate + Oxygen <=> Hydrogen peroxide + Pyridoxal phosphate (R00278, EC 1.4.3.5). Catalysed by pyridoxamine 5'-phosphate oxidase: 114517275.
- D-Ribose 5-phosphate + D-Glyceraldehyde 3-phosphate + L-Glutamine => Pyridoxal phosphate. D-Ribose 5-phosphate + D-Glyceraldehyde 3-phosphate + L-Glutamine <=> Pyridoxal phosphate + L-Glutamate + 3 H2O + Orthophosphate (R10089, EC 4.3.3.6). Catalysed by pyridoxal 5'-phosphate synthase pdxS subunit: 114523841; pyridoxal 5'-phosphate synthase pdxT subunit: 114523842.
- Pyridoxal => Pyridoxal phosphate. ATP + Pyridoxal <=> ADP + Pyridoxal phosphate (R00174, EC 2.7.1.35). Catalysed by pyridoxine kinase: 114533954.
- Pyridoxal phosphate => Pyridoxal. Pyridoxal phosphate + H2O <=> Pyridoxal + Orthophosphate (R00173, EC 3.1.3.74). Catalysed by pyridoxal phosphate phosphatase PHOSPHO2: 114524566.
- Pyridoxine <=> Pyridoxal. Pyridoxine + Oxygen <=> Pyridoxal + Hydrogen peroxide (R01711, EC 1.4.3.5). Catalysed by pyridoxamine 5'-phosphate oxidase: 114517275.
- Pyridoxine => Pyridoxine phosphate. ATP + Pyridoxine <=> ADP + Pyridoxine phosphate (R01909, EC 2.7.1.35). Catalysed by pyridoxine kinase: 114533954.
- Pyridoxine phosphate => Pyridoxine. Pyridoxine + Orthophosphate <=> Pyridoxine phosphate + H2O (R01911, EC 3.1.3.74). Catalysed by pyridoxal phosphate phosphatase PHOSPHO2: 114524566.
- Pyridoxamine phosphate => Pyridoxal phosphate. Pyridoxamine phosphate + H2O + Oxygen <=> Pyridoxal phosphate + Ammonia + Hydrogen peroxide (R00277, EC 1.4.3.5). Catalysed by pyridoxamine 5'-phosphate oxidase: 114517275.
- Pyridoxamine <=> Pyridoxal. Pyridoxamine + H2O + Oxygen <=> Pyridoxal + Ammonia + Hydrogen peroxide (R01710, EC 1.4.3.5). Catalysed by pyridoxamine 5'-phosphate oxidase: 114517275.
- Pyridoxamine => Pyridoxamine phosphate. ATP + Pyridoxamine <=> ADP + Pyridoxamine phosphate (R02493, EC 2.7.1.35). Catalysed by pyridoxine kinase: 114533954.
- Pyridoxamine phosphate => Pyridoxamine. Pyridoxamine + Orthophosphate <=> Pyridoxamine phosphate + H2O (R02494, EC 3.1.3.74). Catalysed by pyridoxal phosphate phosphatase PHOSPHO2: 114524566.

[Modules complete in this genome]
- Pyridoxal phosphate biosynthesis, R5P + glyceraldehyde-3P + glutamine => pyridoxal-P (M00916)
